Fatty acid biosynthesis in Rubrobacter xylanophilus

Class: Lipid metabolism. Proteins placed by automatic annotation (unreviewed entries).

Member: beta-ketoacyl-[acyl-carrier-protein] synthase III (EC 2.3.1.180). Genes: fabH_1 (RxyAA322_06910, A0A510HKG4)
  malonyl-[ACP] + acetyl-CoA + H(+) = 3-oxobutanoyl-[ACP] + CO2 + CoA [RHEA:12080]
Member: beta-ketoacyl-[acyl-carrier-protein] synthase I (EC 2.3.1.41); beta-ketoacyl-[acyl-carrier-protein] synthase II (EC 2.3.1.179). Genes: RxyAA322_06960 (A0A510HFV6)
  a fatty acyl-[ACP] + malonyl-[ACP] + H(+) = a 3-oxoacyl-[ACP] + holo-[ACP] + CO2 [RHEA:22836]
  (9Z)-hexadecenoyl-[ACP] + malonyl-[ACP] + H(+) = 3-oxo-(11Z)-octadecenoyl-[ACP] + holo-[ACP] + CO2 [RHEA:55040]
Other members. Genes: acpP (RxyAA322_06950, A0A510HFV4), RxyAA322_08740 (A0A510HGD4), accB (RxyAA322_23410, A0A510HP67)
